MapMan bin: RNA processing > organelle machinery > RNA modification
Species: Brassica oleracea
Database: MapMan bin assignment (PLAZA 5.0)
Identifier: 16.11.3
Parent bin: RNA processing > organelle machinery
Child terms with annotated genes: RNA processing > organelle machinery > RNA modification > tRNA modification (5); RNA processing > organelle machinery > RNA modification > rRNA methylation (1); RNA processing > organelle machinery > RNA modification > C-to-U RNA editing (107); RNA processing > organelle machinery > RNA modification > A-to-I RNA editing (1)

RNA processing > organelle machinery > RNA modification > tRNA modification (5):
- BolC3t21311H
- BolC3t21313H
- BolC5t32017H
- BolC6t40215H
- BolC8t49924H

RNA processing > organelle machinery > RNA modification > rRNA methylation (1):
BolC9t59415H

RNA processing > organelle machinery > RNA modification > C-to-U RNA editing (107):
BolC1t00650H, BolC1t00804H, BolC1t01250H, BolC1t01369H, BolC1t01474H, BolC1t03247H, BolC1t04907H, BolC1t04971H, BolC1t05021H, BolC1t05586H, BolC1t05912H, BolC2t08014H, BolC2t08455H, BolC2t09013H, BolC2t09206H, BolC2t11194H, BolC2t11405H, BolC3t12955H, BolC3t12970H, BolC3t13477H, BolC3t14115H, BolC3t14572H, BolC3t14615H, BolC3t14670H, BolC3t16517H,
BolC3t16653H, BolC3t17007H, BolC3t17723H, BolC3t17867H, BolC3t17941H, BolC3t18900H, BolC3t19595H, BolC3t20127H, BolC4t21719H, BolC4t22078H, BolC4t22254H, BolC4t22937H, BolC4t22967H, BolC4t23135H, BolC4t23628H, BolC4t24182H, BolC4t24521H, BolC4t27774H, BolC4t27902H, BolC5t29370H, BolC5t29668H, BolC5t29706H, BolC5t30104H, BolC5t30110H, BolC5t30304H,
BolC5t30523H, BolC5t32018H, BolC5t32784H, BolC5t32868H, BolC5t33042H, BolC5t33376H, BolC5t33562H, BolC5t33831H, BolC5t33902H, BolC5t34182H, BolC5t34332H, BolC5t34855H, BolC5t34994H, BolC6t35434H, BolC6t36884H, BolC6t36913H, BolC6t36919H, BolC6t38589H, BolC6t39530H, BolC6t39730H, BolC6t39871H, BolC6t39904H, BolC7t40585H, BolC7t41231H, BolC7t41283H,
BolC7t43204H, BolC7t43305H, BolC7t43955H, BolC7t44470H, BolC7t45001H, BolC7t45254H, BolC7t45291H, BolC7t45480H, BolC7t45571H, BolC7t46276H, BolC8t47014H, BolC8t47607H, BolC8t48095H, BolC8t49098H, BolC8t49199H, BolC8t50035H, BolC8t50895H, BolC8t51426H, BolC8t51430H, BolC8t51778H, BolC9t53718H, BolC9t54691H, BolC9t54912H, BolC9t55308H, BolC9t55342H,
BolC9t57094H, BolC9t57362H, BolC9t57522H, BolC9t58614H, BolC9t58775H, BolC9t59220H, BolC9t59767H

RNA processing > organelle machinery > RNA modification > A-to-I RNA editing (1):
BolC2t08592H
